A KEGG organism pathway
Organism: Lentisphaera profundi (Prokaryotes > Bacteria > Lentisphaerota > Lentisphaera)
Genes are placed on KEGG's reference pathway by orthology. The organism may not use every step.
Only part of this genome's gene assignments is listed here.

Reactions
  Succinate + Quinone => Fumarate + Hydroquinone. Quinone + Succinate <=> Hydroquinone + Fumarate (R02164, EC 1.3.5.1). Catalysed by succinate dehydrogenase flavoprotein subunit: PQO03_21485; succinate dehydrogenase iron-sulfur subunit: PQO03_21490.

Other genes on the map
  PQO03_08365: cbb3-type cytochrome c oxidase N-terminal domain-containing protein [K00406]
  ppk1 (PQO03_13295): polyphosphate kinase 1 [K00937; EC 2.7.4.1]
  atpB (PQO03_18815): F-type H+-transporting ATPase subunit a [K02108]
  atpF (PQO03_18825): F-type H+-transporting ATPase subunit b [K02109]
  atpE (PQO03_18820): F-type H+-transporting ATPase subunit c [K02110]
  atpA (PQO03_18835): F0F1 ATP synthase subunit alpha [K02111; EC 7.1.2.2, 7.2.2.1]
  atpD (PQO03_18845): F0F1 ATP synthase subunit beta [K02112; EC 7.1.2.2, 7.2.2.1]
  atpH (PQO03_18830): F-type H+-transporting ATPase subunit delta [K02113]
  atpC (PQO03_18850): F-type H+-transporting ATPase subunit epsilon [K02114]
  atpG (PQO03_18840): F-type H+-transporting ATPase subunit gamma [K02115]
  cyoE (PQO03_14755): heme o synthase [K02257; EC 2.5.1.141]
  PQO03_14750: COX15/CtaA family protein [K02259; EC 1.17.99.9]
  PQO03_01265: cbb3-type cytochrome c oxidase subunit I [K02274; EC 7.1.1.9]
  coxB (PQO03_01270): cytochrome c oxidase subunit II [K02275; EC 7.1.1.9]
  PQO03_01260: cytochrome c oxidase subunit 3 family protein [K02276; EC 7.1.1.9]
  ccoN (PQO03_08375): cytochrome-c oxidase, cbb3-type subunit I [K15862; EC 7.1.1.9]

The pathway described above: Oxidative phosphorylation - Lentisphaera profundi
KEGG pathway lpro00190
Class: Metabolism > Energy metabolism

Modules complete in this genome
  Cytochrome c oxidase, prokaryotes (M00155)
  F-type ATPase, prokaryotes and chloroplasts (M00157)
